Drug metabolism - other enzymes - Paramicrobacterium salitolerans CJ85
KEGG pathway psae00983
Organism: Paramicrobacterium salitolerans CJ85
Genes are placed on KEGG's reference pathway by orthology. The organism may not use every step.
Only part of this genome's gene assignments is listed here.
Class: Metabolism > Xenobiotics biodegradation and metabolism

Reactions
* 6-Methylmercaptopurine => 6-Methylthiopurine 5'-monophosphate ribonucleotide. 6-Methylmercaptopurine + 5-Phospho-alpha-D-ribose 1-diphosphate <=> 6-Methylthiopurine 5'-monophosphate ribonucleotide + Diphosphate (R08238, EC 2.4.2.8). Catalysed by hypoxanthine phosphoribosyltransferase: hpt (ACSAGD_10965).
* Mercaptopurine (INN) => 6-Thioinosine-5'-monophosphate. 6-Mercaptopurine + 5-Phospho-alpha-D-ribose 1-diphosphate <=> 6-Thioinosine-5'-monophosphate + Diphosphate (R08237, EC 2.4.2.8). Catalysed by hypoxanthine phosphoribosyltransferase: hpt.
* 6-Thioxanthine 5'-monophosphate => 6-Thioguanosine monophosphate. 6-Thioxanthine 5'-monophosphate + ATP + L-Glutamine + H2O <=> 6-Thioguanosine monophosphate + AMP + Diphosphate + L-Glutamate (R08244, EC 6.3.5.2). Catalysed by GMP synthase (glutamine-hydrolysing): guaA (ACSAGD_02845).
* Tioguanine (INN) => 6-Thioguanosine monophosphate. Thioguanine + 5-Phospho-alpha-D-ribose 1-diphosphate <=> 6-Thioguanosine monophosphate + Diphosphate (R08245, EC 2.4.2.8). Catalysed by hypoxanthine phosphoribosyltransferase: hpt.
